# Cytoskeleton organisation > microfilament network > myosin microfilament-based motor protein activities > class XI myosin

Organism: Carpinus fangiana
Source: MapMan bin assignment (PLAZA 5.0)

Genes assigned to this bin (2):
- Cfa002391
- Cfa010683

Identifier: 20.2.4.1
Parent bin: Cytoskeleton organisation > microfilament network > myosin microfilament-based motor protein activities
